Glycolysis / Gluconeogenesis - Oryza brachyantha (malo sina)
KEGG pathway obr00010
Organism: Oryza brachyantha (malo sina) (Eukaryotes > Plants > Monocots > Grass family)
Derived from the reference map by orthology, which does not show that the pathway is active here.
Class: Metabolism > Carbohydrate metabolism

Glycolysis is the process of converting glucose into pyruvate and generating small amounts of ATP (energy) and NADH (reducing power). It is a central pathway that produces important precursor metabolites: six-carbon compounds of glucose-6P and fructose-6P and three-carbon compounds of glycerone-P, glyceraldehyde-3P, glycerate-3P, phosphoenolpyruvate, and pyruvate. Acetyl-CoA, another important precursor metabolite, is produced by oxidative decarboxylation of pyruvate. When the enzyme genes of this pathway are examined in completely sequenced genomes, the reaction steps of three-carbon compounds from glycerone-P to pyruvate form a conserved core module, which is found in almost all organisms and which sometimes contains operon structures in bacterial genomes. Gluconeogenesis is a synthesis pathway of glucose from noncarbohydrate precursors. It is essentially a reversal of glycolysis with minor variations of alternative paths.

Glycolysis (Embden-Meyerhof pathway), glucose => pyruvate (module M00001, complete in this genome)
(1) alpha-D-Glucose => alpha-D-Glucose 6-phosphate. ATP + alpha-D-Glucose <=> ADP + alpha-D-Glucose 6-phosphate (R01786, EC 2.7.1.1). Catalysed by hexokinase: 102720391, 102722808, 102707738, 102703260, 102714644, 102719589, 102711067, 102708539, 102703706, 102713210.
(2) alpha-D-Glucose 6-phosphate <=> D-Fructose 6-phosphate (R13199, EC 5.3.1.9). Catalysed by glucose-6-phosphate isomerase: 102706554, 102718204, 102700734.
(3) D-Fructose 6-phosphate => D-Fructose 1,6-bisphosphate. ATP + D-Fructose 6-phosphate <=> ADP + D-Fructose 1,6-bisphosphate (R00756, EC 2.7.1.11). Catalysed by 6-phosphofructokinase 1: 102706889, 102700095, 102719110, 102712812, 102721849, 102703031, 102722800, 102717733, 102713489, 102712113.
(4) D-Fructose 1,6-bisphosphate <=> Glycerone phosphate + D-Glyceraldehyde 3-phosphate (R01068, EC 4.1.2.13). Catalysed by fructose-bisphosphate aldolase, class I: 102721788, 102715352, 102721837, 102717904, 102701380, 102722882, 102706417.
(5) Glycerone phosphate <=> D-Glyceraldehyde 3-phosphate. D-Glyceraldehyde 3-phosphate <=> Glycerone phosphate (R01015, EC 5.3.1.1). Catalysed by triosephosphate isomerase (TIM): 102715700, 102704015, 102713397.
(6) D-Glyceraldehyde 3-phosphate <=> 3-Phospho-D-glyceroyl phosphate. D-Glyceraldehyde 3-phosphate + Orthophosphate + NAD+ <=> 3-Phospho-D-glyceroyl phosphate + NADH + H+ (R01061, EC 1.2.1.12). Catalysed by glyceraldehyde 3-phosphate dehydrogenase (phosphorylating): 102705220, 102700125, 102704814, 102706275, 102700729.
(7) 3-Phospho-D-glyceroyl phosphate <=> 3-Phospho-D-glycerate. ATP + 3-Phospho-D-glycerate <=> ADP + 3-Phospho-D-glyceroyl phosphate (R01512, EC 2.7.2.3). Catalysed by phosphoglycerate kinase: 102702530, 102714560, 102705922, 102701580.
(8) 3-Phospho-D-glycerate <=> 2-Phospho-D-glycerate. 2-Phospho-D-glycerate <=> 3-Phospho-D-glycerate (R01518, EC 5.4.2.11, 5.4.2.12). Catalysed by 2,3-bisphosphoglycerate-dependent phosphoglycerate mutase: 102705046, 102720244; 2,3-bisphosphoglycerate-independent phosphoglycerate mutase: 102703531, 102712346, 102703581; 2,3-bisphosphoglycerate-dependent phosphoglycerate mutase: 107303395, 102719641, 102717204, 102722606.
(9) 2-Phospho-D-glycerate <=> Phosphoenolpyruvate. 2-Phospho-D-glycerate <=> Phosphoenolpyruvate + H2O (R00658, EC 4.2.1.11). Catalysed by enolase 1/2/3: 102702734, 102710132, 102711291, 102702497.
(10) Phosphoenolpyruvate => Pyruvate. ATP + Pyruvate <=> ADP + Phosphoenolpyruvate (R00200, EC 2.7.1.40). Catalysed by pyruvate kinase: 102708766, 102708124, 102711194, 102709826, 102714087, 102719105, 102705929, 102705575, 102702985, 102702885, 102699263.

Gluconeogenesis, oxaloacetate => fructose-6P (module M00003, complete in this genome)
(1) Oxaloacetate => Phosphoenolpyruvate. ATP + Oxaloacetate <=> ADP + Phosphoenolpyruvate + CO2 (R00341, EC 4.1.1.49). Catalysed by phosphoenolpyruvate carboxykinase (ATP): 102714161, 102711015.
(2) Phosphoenolpyruvate <=> 2-Phospho-D-glycerate. Reaction R00658 (102702734, 102710132, 102711291, 102702497), as in step 9 of module M00001.
(3) 2-Phospho-D-glycerate <=> 3-Phospho-D-glycerate. Reaction R01518 (102705046, 102720244, 102703531, 102712346, 102703581, 107303395, 102719641, 102717204, 102722606), as in step 8 of module M00001.
(4) 3-Phospho-D-glycerate <=> 3-Phospho-D-glyceroyl phosphate. Reaction R01512 (102702530, 102714560, 102705922, 102701580), as in step 7 of module M00001.
(5) 3-Phospho-D-glyceroyl phosphate <=> D-Glyceraldehyde 3-phosphate. Reaction R01061 (102705220, 102700125, 102704814, 102706275, 102700729), as in step 6 of module M00001.
(6) D-Glyceraldehyde 3-phosphate <=> Glycerone phosphate. Reaction R01015 (102715700, 102704015, 102713397), as in step 5 of module M00001.
(7) Glycerone phosphate + D-Glyceraldehyde 3-phosphate <=> D-Fructose 1,6-bisphosphate. Reaction R01068 (102721788, 102715352, 102721837, 102717904, 102701380, 102722882, 102706417), as in step 4 of module M00001.
(8) D-Fructose 1,6-bisphosphate => D-Fructose 6-phosphate. D-Fructose 1,6-bisphosphate + H2O <=> D-Fructose 6-phosphate + Orthophosphate (R00762, EC 3.1.3.11). Catalysed by fructose-1,6-bisphosphatase I: 102705481, 102704318, 102705436, 102702203.

Pyruvate oxidation, pyruvate => acetyl-CoA (module M00307, complete in this genome)
(1) Pyruvate + Thiamin diphosphate => 2-(alpha-Hydroxyethyl)thiamine diphosphate. Pyruvate + Thiamin diphosphate <=> 2-(alpha-Hydroxyethyl)thiamine diphosphate + CO2 (R00014, EC 1.2.4.1, 4.1.1.1). Catalysed by pyruvate dehydrogenase E1 component subunit alpha: 102716846, 102722954, 102708250; pyruvate dehydrogenase E1 component subunit beta: 102717415, 102703538, 102712383, 102719045; pyruvate decarboxylase: 102710001, 102700093, 102719675, 102719033.
(2) 2-(alpha-Hydroxyethyl)thiamine diphosphate + Enzyme N6-(lipoyl)lysine <=> [Dihydrolipoyllysine-residue acetyltransferase] S-acetyldihydrolipoyllysine + Thiamin diphosphate (R03270, EC 1.2.4.1). Catalysed by pyruvate dehydrogenase E1 component subunit alpha: 102716846, 102722954, 102708250; pyruvate dehydrogenase E1 component subunit beta: 102717415, 102703538, 102712383, 102719045.
(3) [Dihydrolipoyllysine-residue acetyltransferase] S-acetyldihydrolipoyllysine <=> Acetyl-CoA + Enzyme N6-(dihydrolipoyl)lysine. Acetyl-CoA + Enzyme N6-(dihydrolipoyl)lysine <=> CoA + [Dihydrolipoyllysine-residue acetyltransferase] S-acetyldihydrolipoyllysine (R02569, EC 2.3.1.12). Catalysed by pyruvate dehydrogenase E2 component (dihydrolipoyllysine-residue acetyltransferase): 102716307, 102713554, 102699713, 102713977, 102721889, 102713292.
* Alternative to steps 1-3: Pyruvate => Acetyl-CoA. Pyruvate + CoA + NAD+ <=> Acetyl-CoA + CO2 + NADH + H+ (R00209, EC 1.2.1.104). Catalysed by pyruvate dehydrogenase E1 component subunit alpha: 102716846, 102722954, 102708250; pyruvate dehydrogenase E1 component subunit beta: 102717415, 102703538, 102712383, 102719045; dihydrolipoyl dehydrogenase: 102712318, 102707264, 102708656; pyruvate dehydrogenase E2 component (dihydrolipoyllysine-residue acetyltransferase): 102716307, 102713554, 102699713, 102713977, 102721889, 102713292.
(4) Enzyme N6-(dihydrolipoyl)lysine <=> Enzyme N6-(lipoyl)lysine. Enzyme N6-(dihydrolipoyl)lysine + NAD+ <=> Enzyme N6-(lipoyl)lysine + NADH + H+ (R07618, EC 1.8.1.4). Catalysed by dihydrolipoyl dehydrogenase: 102712318, 102707264, 102708656.

Further reactions
* alpha-D-Glucose <=> beta-D-Glucose (R01602, EC 5.1.3.3). Catalysed by aldose 1-epimerase: 102711675, 102719852, 102712524, 102717894, 102722332, 102720591.
* beta-D-Glucose => beta-D-Glucose 6-phosphate. ATP + beta-D-Glucose <=> ADP + beta-D-Glucose 6-phosphate (R01600, EC 2.7.1.1). Catalysed by hexokinase: 102720391, 102722808, 102707738, 102703260, 102714644, 102719589, 102711067, 102708539, 102703706, 102713210.
* alpha-D-Glucose 6-phosphate <=> beta-D-Glucose 6-phosphate (R02739, EC 5.1.3.15, 5.3.1.9). Catalysed by glucose-6-phosphate 1-epimerase: 102715137, 102707641, 102708865, 102703779, 102717981, 102711341, 102712384; glucose-6-phosphate isomerase: 102706554, 102718204, 102700734.
* alpha-D-Glucose 6-phosphate <=> beta-D-Fructose 6-phosphate (R02740, EC 5.3.1.9). Catalysed by glucose-6-phosphate isomerase: 102706554, 102718204, 102700734.
* D-Fructose 6-phosphate <=> D-Fructose 1,6-bisphosphate. Diphosphate + D-Fructose 6-phosphate <=> Orthophosphate + D-Fructose 1,6-bisphosphate (R00764, EC 2.7.1.90). Catalysed by diphosphate-dependent phosphofructokinase: 102710277, 102717073, 102703600, 102718580, 102703610.
* D-Glyceraldehyde 3-phosphate => 3-Phospho-D-glycerate. D-Glyceraldehyde 3-phosphate + NADP+ + H2O <=> 3-Phospho-D-glycerate + NADPH + H+ (R01058, EC 1.2.1.9). Catalysed by glyceraldehyde-3-phosphate dehydrogenase (NADP+): 102720168.
* 2,3-Bisphospho-D-glycerate => 2-Phospho-D-glycerate. 2,3-Bisphospho-D-glycerate + H2O <=> 2-Phospho-D-glycerate + Orthophosphate (R09532, EC 3.1.3.80). Catalysed by multiple inositol-polyphosphate phosphatase / 2,3-bisphosphoglycerate 3-phosphatase: 102712072.
* Pyruvate <=> Phosphoenolpyruvate. ATP + Pyruvate + Orthophosphate <=> AMP + Phosphoenolpyruvate + Diphosphate (R00206, EC 2.7.9.1). Catalysed by pyruvate, orthophosphate dikinase: 102711981, 102705327.
* Acetate => Acetyl-CoA. ATP + Acetate + CoA <=> AMP + Diphosphate + Acetyl-CoA (R00235, EC 6.2.1.1). Catalysed by acetyl-CoA synthetase: 102701889, 102703488; acetate/butyrate---CoA ligase: 102720964, 102706996.
* 2-(alpha-Hydroxyethyl)thiamine diphosphate => Acetaldehyde. Acetaldehyde + Thiamin diphosphate <=> 2-(alpha-Hydroxyethyl)thiamine diphosphate (R00755, EC 4.1.1.1). Catalysed by pyruvate decarboxylase: 102710001, 102700093, 102719675, 102719033.
* Acetaldehyde <=> Acetate. Acetaldehyde + NAD+ + H2O <=> Acetate + NADH + H+ (R00710, EC 1.2.1.3). Catalysed by aldehyde dehydrogenase (NAD+): 102709054, 102711774, 102712051, 102706376, 102704156, 102712119, 102718507; aldehyde dehydrogenase family 7 member A1: 102721194.
* (S)-Lactate <=> Pyruvate. (S)-Lactate + NAD+ <=> Pyruvate + NADH + H+ (R00703, EC 1.1.1.27). Catalysed by L-lactate dehydrogenase: 102701608, 102720434.
* Ethanol <=> Acetaldehyde. Ethanol + NADP+ <=> Acetaldehyde + NADPH + H+ (R00746, EC 1.1.1.2). Catalysed by alcohol dehydrogenase (NADP+): 102708756, 102722494, 102709039, 102709607, 102710982.
* Ethanol <=> Acetaldehyde. Ethanol + NAD+ <=> Acetaldehyde + NADH + H+ (R00754, EC 1.1.1.1). Catalysed by alcohol dehydrogenase: 102703840, 102722613; S-(hydroxymethyl)glutathione dehydrogenase / alcohol dehydrogenase: 102718720, 102718434, 102718438, 102714206; alcohol dehydrogenase class-P: 102720369, 102719808, 102720087.
* D-Glucose 1-phosphate <=> alpha-D-Glucose 6-phosphate (R00959, EC 5.4.2.2). Catalysed by phosphoglucomutase: 102713531, 102706040.

Compounds on the reference map, across all species
Pyruvate; Acetyl-CoA; D-Glucose; Acetate; Oxaloacetate; Thiamin diphosphate; Phosphoenolpyruvate; Acetaldehyde; D-Fructose 6-phosphate; D-Glucose 1-phosphate; Glycerone phosphate; D-Glyceraldehyde 3-phosphate; (S)-Lactate; 3-Phospho-D-glycerate; beta-D-Glucose; 3-Phospho-D-glyceroyl phosphate; alpha-D-Glucose; D-Fructose 1,6-bisphosphate; Ethanol; 2-Phospho-D-glycerate; alpha-D-Glucose 6-phosphate; 2,3-Bisphospho-D-glycerate; beta-D-Glucose 6-phosphate; Salicin; 2-(alpha-Hydroxyethyl)thiamine diphosphate; Arbutin; Arbutin 6-phosphate; Salicin 6-phosphate; Enzyme N6-(lipoyl)lysine; Enzyme N6-(dihydrolipoyl)lysine; [Dihydrolipoyllysine-residue acetyltransferase] S-acetyldihydrolipoyllysine

Modules complete in this genome
* Glycolysis, core module involving three-carbon compounds (M00002)
* Gluconeogenesis, oxaloacetate => fructose-6P (M00003)
* Glycolysis (Embden-Meyerhof pathway), glucose => pyruvate (M00001)
* Pyruvate oxidation, pyruvate => acetyl-CoA (M00307)

Related pathways
* Citrate cycle (TCA cycle); Pentose phosphate pathway; Starch and sucrose metabolism; Pyruvate metabolism; Propanoate metabolism; Carbon fixation by Calvin cycle
